Malonyl-CoA biosynthesis in Pneumocystis carinii B80

Class: Lipid metabolism. Proteins placed by automatic annotation (unreviewed entries).

Sub-pathway: malonyl-CoA from acetyl-CoA
Step 1 of 1: biotin carboxylase (EC 6.3.4.14); acetyl-CoA carboxylase (EC 6.4.1.2). Genes: T552_02281 (A0A0W4ZG09)
  N(6)-biotinyl-L-lysyl-[protein] + hydrogencarbonate + ATP = N(6)-carboxybiotinyl-L-lysyl-[protein] + ADP + phosphate + H(+) [RHEA:13501]
  hydrogencarbonate + acetyl-CoA + ATP = malonyl-CoA + ADP + phosphate + H(+) [RHEA:11308]
